A KEGG organism pathway
Organism: Agrobacterium pusense CFBP5875 (Prokaryotes > Bacteria > Alphaproteobacteria > Agrobacterium)
The steps and any description are KEGG's general ones. This genome's genes are matched to them by orthology.

## Reaction sequence 1
(1) L-Serine => O-Acetyl-L-serine. L-Serine + Acetyl-CoA <=> O-Acetyl-L-serine + CoA (R00586, EC 2.3.1.30). Catalysed by serine O-acetyltransferase: cysE (CFBP5875_06495).
(2) O-Acetyl-L-serine + Hydrogen sulfide => L-Cysteine. O-Acetyl-L-serine + Hydrogen sulfide <=> L-Cysteine + Acetate (R00897, EC 2.5.1.47). Catalysed by cysteine synthase: CFBP5875_05000, cysK (CFBP5875_14110), CFBP5875_15680.

## Reaction sequence 2 (genes listed for only part of it)
(1) Sulfate <=> Adenylyl sulfate. ATP + Sulfate <=> Diphosphate + Adenylyl sulfate (R00529, EC 2.7.7.4). Catalysed by sulfate adenylyltransferase subunit 1: cysN (CFBP5875_02610); sulfate adenylyltransferase subunit 2: cysD (CFBP5875_02615).
(2) Adenylyl sulfate => 3'-Phosphoadenylyl sulfate. Reaction R00509. No gene is listed for this step.
(3) 3'-Phosphoadenylyl sulfate => Sulfite. Thioredoxin + 3'-Phosphoadenylyl sulfate <=> Thioredoxin disulfide + Sulfite + Adenosine 3',5'-bisphosphate (R02021, EC 1.8.4.8). Catalysed by phosphoadenosine phosphosulfate reductase: CFBP5875_02620.
(4) Sulfite <=> Hydrogen sulfide. Hydrogen sulfide + 3 NADP+ + 3 H2O <=> Sulfite + 3 NADPH + 3 H+ (R00858, EC 1.8.1.2). Catalysed by sulfite reductase (NADPH) flavoprotein alpha-component: CFBP5875_13305; sulfite reductase (NADPH) hemoprotein beta-component: CFBP5875_06320.

## Further reactions
3-(Methylthio)propanoyl-CoA => 3-(Methylthio)acryloyl-CoA. 3-(Methylthio)propanoyl-CoA + Acceptor <=> 3-(Methylthio)acryloyl-CoA + Reduced acceptor (R11130, EC 1.3.99.41). Catalysed by 3-(methylsulfanyl)propanoyl-CoA dehydrogenase: CFBP5875_00710, CFBP5875_02190.
3'-Phosphoadenylyl sulfate => Adenylyl sulfate. 3'-Phosphoadenylyl sulfate + H2O <=> Adenylyl sulfate + Orthophosphate (R00508, EC 3.1.3.7). Catalysed by 3'(2'), 5'-bisphosphate nucleotidase: cysQ (CFBP5875_10495).
O-Succinyl-L-homoserine + Hydrogen sulfide => Succinate + L-Homocysteine. O-Succinyl-L-homoserine + Hydrogen sulfide <=> L-Homocysteine + Succinate (R01288, EC 2.5.1.-). Catalysed by O-succinylhomoserine sulfhydrylase: CFBP5875_00570.
Thiosulfate => Sulfite. Thiosulfate + Cyanide ion <=> Sulfite + Thiocyanate (R01931, EC 2.8.1.1). Catalysed by thiosulfate/3-mercaptopyruvate sulfurtransferase: sseA (CFBP5875_04990).
L-Homoserine => O-Succinyl-L-homoserine. Succinyl-CoA + L-Homoserine <=> CoA + O-Succinyl-L-homoserine (R01777, EC 2.3.1.46). Catalysed by homoserine O-succinyltransferase/O-acetyltransferase: CFBP5875_12015.
Alkanesulfonate => Sulfite. Alkanesulfonate + Reduced FMN + Oxygen <=> Aldehyde + FMN + Sulfite + H2O (R07210, EC 1.14.14.5). Catalysed by FMN reductase: CFBP5875_15770; alkanesulfonate monooxygenase: CFBP5875_15760, ssuD (CFBP5875_16100), CFBP5875_16115, CFBP5875_21740.
Methanesulfonic acid => Sulfite. Methanesulfonic acid + Reduced FMN + Oxygen <=> FMN + Sulfite + H2O + Formaldehyde (R10206, EC 1.14.14.34, 1.14.14.5). Catalysed by FMN reductase: CFBP5875_15770; alkanesulfonate monooxygenase: CFBP5875_15760, ssuD, CFBP5875_16115, CFBP5875_21740.

## Other genes on the map
CFBP5875_16465: sulfate ABC transporter substrate-binding protein [K02048]
CFBP5875_02630: sulfate ABC transporter substrate-binding protein [K23163]
cysT (CFBP5875_02635): sulfate ABC transporter permease subunit CysT [K02046]
cysT (CFBP5875_16460): sulfate ABC transporter permease subunit CysT [K02046]
cysW (CFBP5875_02640): sulfate ABC transporter permease subunit CysW [K02047]
cysW (CFBP5875_16455): sulfate ABC transporter permease subunit CysW [K02047]
CFBP5875_02645: sulfate/molybdate ABC transporter ATP-binding protein [K02045; EC 7.3.2.3]
CFBP5875_16450: sulfate/molybdate ABC transporter ATP-binding protein [K02045; EC 7.3.2.3]
CFBP5875_08030: aliphatic sulfonate ABC transporter substrate-binding protein [K15553]
CFBP5875_14385: aliphatic sulfonate ABC transporter substrate-binding protein [K15553]
CFBP5875_17650: transporter substrate-binding domain-containing protein [K15553]
CFBP5875_20270: aliphatic sulfonate ABC transporter substrate-binding protein [K15553]
CFBP5875_21735: transporter substrate-binding domain-containing protein [K15553]
CFBP5875_14390: ABC transporter permease [K15554]
CFBP5875_17640: ABC transporter permease [K15554]
CFBP5875_20275: ABC transporter permease subunit [K15554]
CFBP5875_14395: ABC transporter ATP-binding protein [K15555; EC 7.6.2.14]
CFBP5875_17645: ABC transporter ATP-binding protein [K15555; EC 7.6.2.14]
CFBP5875_20280: ATP-binding cassette domain-containing protein [K15555; EC 7.6.2.14]

Name of this pathway: Sulfur metabolism - Agrobacterium pusense CFBP5875
KEGG pathway rpus00920
Class: Metabolism > Energy metabolism

Sulfur is an essential element for life and the metabolism of organic sulfur compounds plays an important role in the global sulfur cycle. Sulfur occurs in various oxidation states ranging from +6 in sulfate to -2 in sulfide (H2S). Sulfate reduction can occur in both an energy consuming assimilatory pathway and an energy producing dissimilatory pathway. The assimilatory pathway, which is found in a wide range of organisms, produces reduced sulfur compounds for the biosynthesis of S-containing amino acids and does not lead to direct excretion of sulfide. In the dissimilatory pathway, which is restricted to obligatory anaerobic bacterial and archaeal lineages, sulfate (or sulfur) is the terminal electron acceptor of the respiratory chain producing large quantities of inorganic sulfide. Both pathways start from the activation of sulfate by reaction with ATP to form adenylyl sulfate (APS). In the assimilatory pathway APS is converted to 3'-phosphoadenylyl sulfate (PAPS) and then reduced to sulfite, and sulfite is further reduced to sulfide by the assimilatory sulfite reductase. In the dissimilatory pathway APS is directly reduced to sulfite, and sulfite is further reduced to sulfide by the dissimilatory sulfite reductase. The capacity for oxidation of sulfur is quite widespread among bacteria and archaea, comprising phototrophs and chemolithoautotrophs. The SOX (sulfur-oxidation) system is a well-known sulfur oxidation pathway and is found in both photosynthetic and non-photosynthetic sulfur-oxidizing bacteria. Green sulfur bacteria and purple sulfur bacteria carry out anoxygenic photosynthesis with reduced sulfur compounds such as sulfide and elemental sulfur, as well as thiosulfate (in some species with the SOX system), as the electron donor for photoautotrophic growth. In some chemolithoautotrophic sulfur oxidizers (such as Thiobacillus denitrificans), it has been suggested that dissimilatory sulfur reduction enzymes operate in the reverse direction, forming a sulfur oxidation pathway from sulfite to APS and then to sulfate.

## Modules complete in this genome
Cysteine biosynthesis, serine => cysteine (M00021)
